glycolysis II (from fructose 6-phosphate) in Hapterophycus canaliculatus
Subsystem of phaeogem Hapterophycus canaliculatus MALE, a genome-scale metabolic model of Hapterophycus canaliculatus. It holds 11 reactions and 151 genes.

1. 2-Phospho-D-glycerate hydro-lyase
   2-phospho-D-glycerate <=> phosphoenolpyruvate + H2O  (cytosol)
   Genes: (H_canaliculatus_M_contigs1729_1_1 and H_canaliculatus_M_contigs11350_2_1) or (H_canaliculatus_M_contigs47197_1_1) or (H_canaliculatus_M_contigs612_3_2) or (H_canaliculatus_M_contigs60569_1_1) or (H_canaliculatus_M_contigs60569_1_1 and H_canaliculatus_M_contigs47197_1_1 and H_canaliculatus_M_contigs49682_1_1 and H_canaliculatus_M_contigs23825_1_1) or (H_canaliculatus_M_contigs23825_1_1) or (H_canaliculatus_M_contigs49682_1_1) or (H_canaliculatus_M_contigs49682_1_1 and H_canaliculatus_M_contigs23825_1_1) or (H_canaliculatus_M_contigs1729_1_1) or (H_canaliculatus_M_contigs60569_1_1 and H_canaliculatus_M_contigs49682_1_1 and H_canaliculatus_M_contigs23825_1_1)

2. ATP:pyruvate O2-phosphotransferase
   H+ + phosphoenolpyruvate + ADP => pyruvate + ATP  (cytosol)
   Genes: (H_canaliculatus_M_contigs59746_1_1) or (H_canaliculatus_M_contigs24061_1_1) or (H_canaliculatus_M_contigs20497_1_1) or (H_canaliculatus_M_contigs5565_3_1) or (H_canaliculatus_M_contigs72628_1_1) or (H_canaliculatus_M_contigs35184_1_1) or (H_canaliculatus_M_contigs27304_1_1) or (H_canaliculatus_M_contigs26650_1_1) or (H_canaliculatus_M_contigs3730_1_1) or (H_canaliculatus_M_contigs72628_1_1 and H_canaliculatus_M_contigs26650_1_1 and H_canaliculatus_M_contigs39993_1_1) or (H_canaliculatus_M_contigs59746_1_1 and H_canaliculatus_M_contigs24061_1_1) or (H_canaliculatus_M_contigs5565_3_1 and H_canaliculatus_M_contigs27304_1_1 and H_canaliculatus_M_contigs35184_1_1 and H_canaliculatus_M_contigs38478_1_1) or (H_canaliculatus_M_contigs5565_3_1 and H_canaliculatus_M_contigs35184_1_1 and H_canaliculatus_M_contigs38478_1_1) or (H_canaliculatus_M_contigs46176_1_1) or (H_canaliculatus_M_contigs35184_1_1 and H_canaliculatus_M_contigs38478_1_1) or (H_canaliculatus_M_contigs39993_1_1) or (H_canaliculatus_M_contigs48587_1_1 and H_canaliculatus_M_contigs42323_1_1) or (H_canaliculatus_M_contigs42862_1_1) or (H_canaliculatus_M_contigs77022_1_1) or (H_canaliculatus_M_contigs43943_1_1)

3. ATP:pyruvate,water phosphotransferase
   H2O + pyruvate + ATP <=> 2 H+ + phosphate + phosphoenolpyruvate + AMP  (cytosol)
   Genes: H_canaliculatus_M_contigs59309_1_1

4. phosphoglycerate mutase
   2-phospho-D-glycerate <=> 3-phospho-D-glycerate  (cytosol)
   Genes: (H_canaliculatus_M_contigs3350_2_1 and H_canaliculatus_M_contigs23995_1_1) or (H_canaliculatus_M_contigs78443_1_1 and H_canaliculatus_M_contigs28837_1_1 and H_canaliculatus_M_contigs14707_1_1) or (H_canaliculatus_M_contigs11254_1_2) or (H_canaliculatus_M_contigs41425_1_1 and H_canaliculatus_M_contigs43831_1_1) or (H_canaliculatus_M_contigs34011_1_1) or (H_canaliculatus_M_contigs11946_2_1) or (H_canaliculatus_M_contigs27675_1_1) or (H_canaliculatus_M_contigs11892_1_1) or (H_canaliculatus_M_contigs7398_1_1) or (H_canaliculatus_M_contigs52991_1_1 and H_canaliculatus_M_contigs57855_1_1) or (H_canaliculatus_M_contigs41425_1_1) or (H_canaliculatus_M_contigs78397_1_1)

5. ATP:3-phospho-D-glycerate 1-phosphotransferase
   3-phospho-D-glycerate + ATP <=> 3-phospho-D-glyceroyl phosphate + ADP  (cytosol)
   Genes: (H_canaliculatus_M_contigs5043_2_1) or (H_canaliculatus_M_contigs15538_2_1) or (H_canaliculatus_M_contigs22160_1_1) or (H_canaliculatus_M_contigs17127_1_1) or (H_canaliculatus_M_contigs8758_1_1) or (H_canaliculatus_M_contigs17127_1_1 and H_canaliculatus_M_contigs61987_1_1 and H_canaliculatus_M_contigs40760_1_1) or (H_canaliculatus_M_contigs26095_1_1) or (H_canaliculatus_M_contigs10729_1_1 and H_canaliculatus_M_contigs31503_1_1 and H_canaliculatus_M_contigs73495_2_1 and H_canaliculatus_M_contigs26095_1_1) or (H_canaliculatus_M_contigs1670_1_1) or (H_canaliculatus_M_contigs15538_1_1) or (H_canaliculatus_M_contigs1426_1_1) or (H_canaliculatus_M_contigs53436_1_1 and H_canaliculatus_M_contigs15050_2_1) or (H_canaliculatus_M_contigs30164_1_1) or (H_canaliculatus_M_contigs5471_2_2) or (H_canaliculatus_M_contigs15050_1_1) or (H_canaliculatus_M_contigs15538_2_1 and H_canaliculatus_M_contigs15050_1_1) or (H_canaliculatus_M_contigs40760_1_1) or (H_canaliculatus_M_contigs15538_2_1 and H_canaliculatus_M_contigs53436_1_1 and H_canaliculatus_M_contigs15050_2_1 and H_canaliculatus_M_contigs1426_1_1 and H_canaliculatus_M_contigs15050_1_1) or (H_canaliculatus_M_contigs61987_1_1 and H_canaliculatus_M_contigs40760_1_1) or (H_canaliculatus_M_contigs1426_1_1 and H_canaliculatus_M_contigs15538_2_1 and H_canaliculatus_M_contigs15050_1_1) or (H_canaliculatus_M_contigs8758_1_1 and H_canaliculatus_M_contigs4811_1_1 and H_canaliculatus_M_contigs5471_2_2) or (H_canaliculatus_M_contigs16910_1_1 and H_canaliculatus_M_contigs22160_1_1 and H_canaliculatus_M_contigs30164_1_1) or (H_canaliculatus_M_contigs4811_1_1) or (H_canaliculatus_M_contigs10729_1_1 and H_canaliculatus_M_contigs31503_1_1 and H_canaliculatus_M_contigs73495_2_1) or (H_canaliculatus_M_contigs1917_1_1)

6. D-Glyceraldehyde-3-phosphate:NAD+ oxidoreductase(phosphorylating)
   D-glyceraldehyde 3-phosphate + phosphate + NAD+ <=> H+ + 3-phospho-D-glyceroyl phosphate + NADH  (cytosol)
   Genes: (H_canaliculatus_M_contigs24095_1_1) or (H_canaliculatus_M_contigs1939_2_1) or (H_canaliculatus_M_contigs47280_1_1) or (H_canaliculatus_M_contigs76145_1_1 and H_canaliculatus_M_contigs12996_1_2) or (H_canaliculatus_M_contigs5931_2_1 and H_canaliculatus_M_contigs5931_1_1) or (H_canaliculatus_M_contigs26651_2_1) or (H_canaliculatus_M_contigs36595_1_1 and H_canaliculatus_M_contigs24239_1_1) or (H_canaliculatus_M_contigs76145_1_1) or (H_canaliculatus_M_contigs31333_1_1 and H_canaliculatus_M_contigs12726_1_1) or (H_canaliculatus_M_contigs24239_1_1) or (H_canaliculatus_M_contigs5931_2_1) or (H_canaliculatus_M_contigs31333_1_1) or (H_canaliculatus_M_contigs36595_1_1) or (H_canaliculatus_M_contigs12726_1_1) or (H_canaliculatus_M_contigs5931_1_1) or (H_canaliculatus_M_contigs19476_1_2) or (H_canaliculatus_M_contigs17842_1_1) or (H_canaliculatus_M_contigs60920_1_1) or (H_canaliculatus_M_contigs529_3_2) or (H_canaliculatus_M_contigs17869_1_1)

7. 2-Phospho-D-glycerate 2,3-phosphomutase
   2-phospho-D-glycerate <=> 3-phospho-D-glycerate  (cytosol)
   Genes: (H_canaliculatus_M_contigs1943_2_1) or (H_canaliculatus_M_contigs11254_1_2) or (H_canaliculatus_M_contigs7398_1_1) or (H_canaliculatus_M_contigs11946_2_1) or (H_canaliculatus_M_contigs52991_1_1 and H_canaliculatus_M_contigs57855_1_1) or (H_canaliculatus_M_contigs41425_1_1) or (H_canaliculatus_M_contigs24682_1_1 and H_canaliculatus_M_contigs27675_1_1) or (H_canaliculatus_M_contigs41425_1_1 and H_canaliculatus_M_contigs43831_1_1) or (H_canaliculatus_M_contigs56996_1_1) or (H_canaliculatus_M_contigs27675_1_1) or (H_canaliculatus_M_contigs57855_1_1) or (H_canaliculatus_M_contigs2983_2_1) or (H_canaliculatus_M_contigs52991_1_1) or (H_canaliculatus_M_contigs69264_1_1 and H_canaliculatus_M_contigs7398_2_1 and H_canaliculatus_M_contigs59878_1_1) or (H_canaliculatus_M_contigs24682_1_1) or (H_canaliculatus_M_contigs7398_2_1) or (H_canaliculatus_M_contigs69264_1_1 and H_canaliculatus_M_contigs46368_1_1 and H_canaliculatus_M_contigs59878_1_1 and H_canaliculatus_M_contigs27675_1_1 and H_canaliculatus_M_contigs7398_2_1 and H_canaliculatus_M_contigs2983_2_1 and H_canaliculatus_M_contigs24682_1_1) or (H_canaliculatus_M_contigs59878_1_1) or (H_canaliculatus_M_contigs78397_1_1)

8. 6-phosphofructokinase
   ATP + β-D-fructofuranose 6-phosphate => H+ + ADP + β-D-fructofuranose 1,6-bisphosphate  (cytosol)
   Genes: (H_canaliculatus_M_contigs8930_1_1) or (H_canaliculatus_M_contigs9255_1_1) or (H_canaliculatus_M_contigs44078_1_1 and H_canaliculatus_M_contigs52124_2_1 and H_canaliculatus_M_contigs58017_1_1 and H_canaliculatus_M_contigs54295_1_1 and H_canaliculatus_M_contigs63913_1_1 and H_canaliculatus_M_contigs9201_2_1) or (H_canaliculatus_M_contigs9733_1_1) or (H_canaliculatus_M_contigs56721_1_1 and H_canaliculatus_M_contigs8930_1_1) or (H_canaliculatus_M_contigs56721_1_1) or (H_canaliculatus_M_contigs77565_1_1) or (H_canaliculatus_M_contigs56407_1_1) or (H_canaliculatus_M_contigs43678_1_1) or (H_canaliculatus_M_contigs44078_1_1 and H_canaliculatus_M_contigs65279_1_1 and H_canaliculatus_M_contigs9201_1_1 and H_canaliculatus_M_contigs63913_1_1 and H_canaliculatus_M_contigs58017_1_1 and H_canaliculatus_M_contigs1219_2_1 and H_canaliculatus_M_contigs54295_1_1 and H_canaliculatus_M_contigs52124_2_1 and H_canaliculatus_M_contigs9201_2_1) or (H_canaliculatus_M_contigs55001_1_1) or (H_canaliculatus_M_contigs30855_1_1) or (H_canaliculatus_M_contigs55700_2_1)

9. 1,6-Diphosphofructose aldolase
   β-D-fructofuranose 1,6-bisphosphate <=> D-glyceraldehyde 3-phosphate + glycerone phosphate  (cytosol)
   Genes: (H_canaliculatus_M_contigs62683_1_1 and H_canaliculatus_M_contigs20661_1_2) or (H_canaliculatus_M_contigs1240_1_1) or (H_canaliculatus_M_contigs1841_2_1) or (H_canaliculatus_M_contigs5644_1_1 and H_canaliculatus_M_contigs5644_2_1) or (H_canaliculatus_M_contigs18874_1_1) or (H_canaliculatus_M_contigs5644_2_1) or (H_canaliculatus_M_contigs38993_1_1) or (H_canaliculatus_M_contigs55222_1_1 and H_canaliculatus_M_contigs26600_1_2 and H_canaliculatus_M_contigs47868_1_1) or (H_canaliculatus_M_contigs62683_1_1) or (H_canaliculatus_M_contigs37936_1_1) or (H_canaliculatus_M_contigs3520_1_1) or (H_canaliculatus_M_contigs16977_1_1) or (H_canaliculatus_M_contigs55222_1_1 and H_canaliculatus_M_contigs23215_1_1 and H_canaliculatus_M_contigs26600_1_2 and H_canaliculatus_M_contigs47868_1_1) or (H_canaliculatus_M_contigs20661_1_2) or (H_canaliculatus_M_contigs55222_1_1) or (H_canaliculatus_M_contigs30764_1_1 and H_canaliculatus_M_contigs27897_1_1) or (H_canaliculatus_M_contigs1841_2_1 and H_canaliculatus_M_contigs16064_1_1) or (H_canaliculatus_M_contigs37936_1_1 and H_canaliculatus_M_contigs43216_1_1) or (H_canaliculatus_M_contigs48352_1_1) or (H_canaliculatus_M_contigs56415_1_1) or (H_canaliculatus_M_contigs37936_1_1 and H_canaliculatus_M_contigs16977_1_1 and H_canaliculatus_M_contigs3520_1_1 and H_canaliculatus_M_contigs43216_1_1) or (H_canaliculatus_M_contigs46358_1_1 and H_canaliculatus_M_contigs18874_1_1) or (H_canaliculatus_M_contigs38993_1_1 and H_canaliculatus_M_contigs56415_1_1) or (H_canaliculatus_M_contigs23215_1_1) or (H_canaliculatus_M_contigs16064_1_1) or (H_canaliculatus_M_contigs46358_1_1) or (H_canaliculatus_M_contigs26600_1_2) or (H_canaliculatus_M_contigs14461_1_1) or (H_canaliculatus_M_contigs29157_1_1) or (H_canaliculatus_M_contigs43216_1_1)

10. D-Glyceraldehyde-3-phosphate ketol-isomerase
   D-glyceraldehyde 3-phosphate <=> glycerone phosphate  (cytosol)
   Genes: (H_canaliculatus_M_contigs36374_1_1) or (H_canaliculatus_M_contigs14866_1_1 and H_canaliculatus_M_contigs52969_1_1) or (H_canaliculatus_M_contigs26651_2_1) or (H_canaliculatus_M_contigs1939_2_1) or (H_canaliculatus_M_contigs52969_1_1) or (H_canaliculatus_M_contigs15538_2_1 and H_canaliculatus_M_contigs53436_1_1 and H_canaliculatus_M_contigs15050_2_1 and H_canaliculatus_M_contigs1426_1_1 and H_canaliculatus_M_contigs15050_1_1) or (H_canaliculatus_M_contigs12726_1_1) or (H_canaliculatus_M_contigs67551_1_1) or (H_canaliculatus_M_contigs14866_1_1) or (H_canaliculatus_M_contigs19476_1_2) or (H_canaliculatus_M_contigs17842_1_1) or (H_canaliculatus_M_contigs8758_1_1 and H_canaliculatus_M_contigs4811_1_1 and H_canaliculatus_M_contigs5471_2_2) or (H_canaliculatus_M_contigs31333_1_1) or (H_canaliculatus_M_contigs60920_1_1)

11. D-fructose 1,6-diphosphatase
   β-D-fructofuranose 1,6-bisphosphate + H2O => β-D-fructofuranose 6-phosphate + phosphate  (cytosol)
   Genes: (H_canaliculatus_M_contigs12198_2_1) or (H_canaliculatus_M_contigs15544_1_3) or (H_canaliculatus_M_contigs4026_1_1) or (H_canaliculatus_M_contigs23449_1_1) or (H_canaliculatus_M_contigs13460_1_1) or (H_canaliculatus_M_contigs12966_1_1) or (H_canaliculatus_M_contigs24490_1_1) or (H_canaliculatus_M_contigs5999_1_1) or (H_canaliculatus_M_contigs2337_1_1) or (H_canaliculatus_M_contigs3225_6_1) or (H_canaliculatus_M_contigs36255_1_2) or (H_canaliculatus_M_contigs29948_1_1) or (H_canaliculatus_M_contigs46527_1_1) or (H_canaliculatus_M_contigs4026_1_1 and H_canaliculatus_M_contigs12198_2_1) or (H_canaliculatus_M_contigs15544_1_3 and H_canaliculatus_M_contigs46527_1_1) or (H_canaliculatus_M_contigs12966_1_1 and H_canaliculatus_M_contigs29948_1_1) or (H_canaliculatus_M_contigs4026_1_1 and H_canaliculatus_M_contigs12198_2_1 and H_canaliculatus_M_contigs36255_1_2 and H_canaliculatus_M_contigs23449_1_1 and H_canaliculatus_M_contigs46527_1_1 and H_canaliculatus_M_contigs2337_1_1 and H_canaliculatus_M_contigs15544_1_3) or (H_canaliculatus_M_contigs75660_1_1) or (H_canaliculatus_M_contigs73942_1_1) or (H_canaliculatus_M_contigs114_2_1)